Riboflavin biosynthesis in Myxococcus stipitatus DSM 14675

Class: Cofactor biosynthesis. Proteins placed by automatic annotation (unreviewed entries).

Sub-pathway: 2-hydroxy-3-oxobutyl phosphate from D-ribulose 5-phosphate
Step 1 of 1: 3,4-dihydroxy-2-butanone-4-phosphate synthase (EC 4.1.99.12). Genes: ribB (MYSTI_04519, L7UA38)
  D-ribulose 5-phosphate = (2S)-2-hydroxy-3-oxobutyl phosphate + formate + H(+) [RHEA:18457]

Sub-pathway: 5-amino-6-(D-ribitylamino)uracil from GTP
Step 1 of 4: GTP cyclohydrolase II (EC 3.5.4.25). Genes: ribA (MYSTI_03737, L7UAG0)
  GTP + 4 H2O = 2,5-diamino-6-hydroxy-4-(5-phosphoribosylamino)-pyrimidine + formate + 2 phosphate + 3 H(+) [RHEA:23704]
Step 2 of 4: diaminohydroxyphosphoribosylaminopyrimidine deaminase (EC 3.5.4.26); 5-amino-6-(5-phosphoribosylamino)uracil reductase (EC 1.1.1.193). Genes: MYSTI_05222 (L7UEN9)
  2,5-diamino-6-hydroxy-4-(5-phosphoribosylamino)-pyrimidine + H2O + H(+) = 5-amino-6-(5-phospho-D-ribosylamino)uracil + NH4(+) [RHEA:21868]
  5-amino-6-(5-phospho-D-ribitylamino)uracil + NADP(+) = 5-amino-6-(5-phospho-D-ribosylamino)uracil + NADPH + H(+) [RHEA:17845]

Sub-pathway: riboflavin from 2-hydroxy-3-oxobutyl phosphate and 5-amino-6-(D-ribitylamino)uracil
Step 1 of 2: 6,7-dimethyl-8-ribityllumazine synthase (EC 2.5.1.78). Genes: ribH (MYSTI_05220, L7UC91)
  (2S)-2-hydroxy-3-oxobutyl phosphate + 5-amino-6-(D-ribitylamino)uracil = 6,7-dimethyl-8-(1-D-ribityl)lumazine + phosphate + 2 H2O + H(+) [RHEA:26152]

Not placed at a step:
Other members. Genes: MYSTI_00097 (L7TY76)
